EMBL GEMs Acinetobacter celticus ANC 4603: Exchange and demand reactions
Organism: Acinetobacter celticus ANC 4603
179 reactions.

Boundary reactions, extracellular space, both ways: D-Glucose; H2O; 2-Dehydro-D-gluconate; H+; 2-Phosphoglycolate; 3,4-Dihydroxybenzoate; L-Leucine; 3 Hydroxyphenylacetic acid; 4-Hydroxybenzoate; 4-Hydroxyphenylacetaldehyde; L-Alanine; 4-Hydroxy-L-threonine; Chloride; L-Arabinose; 4-Aminobutanoate; Acetoacetate; Acetaldehyde; Acetate; Choline; Phosphate; O-Acetyl-L-serine; Ammonium; Adenine; Agmatine; L-Malate; D-Alanyl-D-alanine; L-Asparagine; L-Cysteine; D-Alanine; L-Glutamine; Glycine; L-Serine; L-Threonine; L-Arginine; N-Acetyl-D-glucosamine(anhydrous)N-Acetylmuramic acid; D Arabinose; Fe3+; L-Lysine; Ornithine; L-Aspartate; L-Phenylalanine; Arsenite; Arsenate; Potassium; L-Proline; Beta-Alanine; Methanol; Butanesulfonate; Butyrate (n-C4:0); Benzaldehyde; Benzoate; Calcium; N,N'-diacetylchitobiose; Citrate; Magnesium; Mn2+; Co2+; Zinc; Succinate; Formate; Cold adapted KDO(2)-lipid (A); Oxalate; CO2; L-Carnitine; Cu2+; Cu+; O2; L-Cystathionine; L-Glutamate; Cytidine; Decanoate (n-C10:0); D-Lactate; Dimethyl sulfide; Dimethyl sulfoxide; D-Serine; Phosphoethanolamine KDO(2)-lipid (A); D-Galacturonate; Ethanolamine; Ethanol; H2; Formaldehyde; Fe2+; Enterochelin; Fe-enterobactin; Formamide; Fumarate; Sn-Glycero-3-phosphocholine; Sn-Glycero-3-phosphoethanolamine; Glycerophosphoglycerol; Sn-Glycero-3-phospho-1-inositol; Glycerophosphoserine; Reduced glutathione; D-Gluconate; D-Glucuronate; Glycerol 3-phosphate; Glycine betaine; Glycerol 2-phosphate; Glycolate; Glycerol; Oxidized glutathione; Hydrogen peroxide; Guanine; Hydrogen sulfide; L-Histidine; L-Homoserine; 4-Hydroxyphenylacetate; Hypoxanthine; Hexanoate (n-C6:0); Taurine; Isobutyrate; L-Isoleucine; Indole; Myo-Inositol; Isethionic acid; KDO(2)-lipid IV(A); Lactose; L-Lactate; D-Malate; D-Mannose 6-phosphate; Melibiose; L-Methionine; S-Methyl-L-methionine; Molybdate; Methanesulfonate; Nitrous oxide; Nicotinate; NMN; Nitrite; Nitrate; Nitric oxide; Oxaloacetate; Undecaprenyl diphosphate galactose-rhamnose-mannose-abequose-acetyl; Octanoate (n-C8:0); Orotate; Phenylacetaldehyde; Phenylacetic acid; (R)-Pantothenate; Propionate (n-C3:0); 1-Propanol; L-Prolinylglycine; Putrescine; Pyridoxamine; Pyridoxine; Pyruvate; Quinate; Sulfate; L-Tryptophan; L-Tyrosine; L-Valine; Ribitol.

Boundary reactions, extracellular space, both ways: Urea; Salmochelin-S4-Fe-III; Salmochelin-S4; Shikimate; Sulfite; Sulfur; Sucrose; D-tartrate; Tetrathionate; Thiamin; Thymidine; Trimethylamine; Trimethylamine N-oxide; Toluene; Trehalose; Thiosulfate; Tyramine; Uracil; Xanthine; Xanthosine; L-Xylulose.

Boundary reactions, cytosol, leaves the system: 2-Octaprenyl-6-hydroxyphenol; P-Cresol; 4-Hydroxy-benzyl alcohol; 5'-deoxyribose; Bis-molybdopterin guanine dinucleotide; Heme O; Lipoate (protein bound); Siroheme.